Oxidative phosphorylation in Roseivivax jejudonensis

Class: Energy metabolism. Proteins placed by automatic annotation (unreviewed entries).

Member: cytochrome-c oxidase (EC 7.1.1.9). Genes: ctaDII (ROJ8625_01836, A0A1X6Z2V6), ROJ8625_02257 (A0A1X6ZC07), ctaD_2 (ROJ8625_03347, A0A1X6ZYM1)
  4 Fe(II)-[cytochrome c] + O2 + 8 H(+)(in) = 4 Fe(III)-[cytochrome c] + 2 H2O + 4 H(+)(out) [RHEA:11436]
Other members. Genes: ccoP (ROJ8625_02254, A0A1X6ZBU1)
